(R)-pantothenate biosynthesis in Orrella marina

Class: Cofactor biosynthesis. Proteins placed by automatic annotation (unreviewed entries).

Sub-pathway: (R)-pantothenate from (R)-pantoate and beta-alanine
Step 1 of 1: pantoate--beta-alanine ligase (AMP-forming) (EC 6.3.2.1). Genes: panC (DBV39_16930, A0A2R4XMV4)
  (R)-pantoate + beta-alanine + ATP = (R)-pantothenate + AMP + diphosphate + H(+) [RHEA:10912]
